UDP-alpha-D-xylose biosynthesis in Stanieria cyanosphaera PCC 7437

Class: Nucleotide-sugar biosynthesis. Proteins placed by automatic annotation (unreviewed entries).

Other members. Genes: Sta7437_2829 (K9XUS0)
